Menaquinone biosynthesis in Mycobacterium innocens

Class: Quinol/quinone metabolism. Proteins placed by automatic annotation (unreviewed entries).

Sub-pathway: menaquinol from 1,4-dihydroxy-2-naphthoate
Step 1 of 2: 1,4-dihydroxy-2-naphthoate polyprenyltransferase (EC 2.5.1.74). Genes: menA (LAUMK13_00616, A0A498PNZ6)
  an all-trans-polyprenyl diphosphate + 1,4-dihydroxy-2-naphthoate + H(+) = a 2-demethylmenaquinol + CO2 + diphosphate [RHEA:26478]
Step 2 of 2: demethylmenaquinone methyltransferase (EC 2.1.1.163). Genes: menG_3 (LAUMK13_00642, A0A498PT35)
  a 2-demethylmenaquinol + S-adenosyl-L-methionine = a menaquinol + S-adenosyl-L-homocysteine + H(+) [RHEA:42640]

Not placed at a step:
Member: o-succinylbenzoate synthase (EC 4.2.1.113). Genes: menC (LAUMK13_00637, A0A498PRJ3)
  (1R,6R)-6-hydroxy-2-succinyl-cyclohexa-2,4-diene-1-carboxylate = 2-succinylbenzoate + H2O [RHEA:10196]
Member: 2-succinyl-5-enolpyruvyl-6-hydroxy-3-cyclohexene-1-carboxylic-acid synthase (EC 2.2.1.9). Genes: menD (LAUMK13_00639, A0A498PR35)
  isochorismate + 2-oxoglutarate + H(+) = 5-enolpyruvoyl-6-hydroxy-2-succinyl-cyclohex-3-ene-1-carboxylate + CO2 [RHEA:25593]
Member: 1,4-dihydroxy-2-naphthoyl-CoA synthase (EC 4.1.3.36). Genes: menB (LAUMK13_00633, A0A498PNU6)
  2-succinylbenzoyl-CoA + H(+) = 1,4-dihydroxy-2-naphthoyl-CoA + H2O [RHEA:26562]
